# Cellular respiration > tricarboxylic acid cycle > fumarase

Organism: Ananas comosus
Source: MapMan bin assignment (PLAZA 5.0)

Genes assigned to this bin (2):
- Aco002502
- LOC109724355 (fumarate hydratase 1, mitochondrial-like)

Identifier: 2.3.7
Parent bin: Cellular respiration > tricarboxylic acid cycle
